# Protein biosynthesis > translation initiation > mRNA loading > eIF-iso4F unwinding complex > component eIF-iso4G

Organism: Sorghum bicolor
Source: MapMan bin assignment (PLAZA 5.0)

Genes assigned to this bin (1):
- LOC8060210 (eukaryotic translation initiation factor)

Identifier: 17.4.2.4.2
Parent bin: Protein biosynthesis > translation initiation > mRNA loading > eIF-iso4F unwinding complex
